Organism: Mus musculus (translated from human by orthology)
Evidence: text mining, prediction, high-throughput screens or automatic expansion of pathway diagrams; not curated as such by hand

Text-mined or predicted regulation:
Csnk1a1 acts on [this gene product] [NetworKIN; PMID 17570479]
Foxh1 (Forkhead box protein H1) induces transcription of [this gene product] [ExTRI; PMID 23779087]
Ovol1 (Putative transcription factor Ovo-like 1) induces transcription of [this gene product] [ExTRI; PMID 16908841]
Transcription factors without a cited paper, each regulates transcription of [this gene product]: Cebpa, Ctcf, E2f4, Egr1, Esr1, Fos, Foxa1, Gata3, Hnf4a, Mitf, Prdm14, Spi1, Tfap2c [PAZAR, DoRothEA confidence D]; E2f1, E2f6, Max, Zeb1 [ENCODE-proximal]; Ets1 [JASPAR, PAZAR, DoRothEA confidence C]; Klf3, Srf [ReMap, DoRothEA confidence D]; Znf263 [ENCODE-proximal, PAZAR, DoRothEA confidence D]

Target: Lemd3
Identifier: E9QP59